Organism: Homo sapiens

Components:
HPN (Serine protease hepsin, UniProt P05981)
ADH1A (Alcohol dehydrogenase 1A, UniProt P07327)

hu.MAP: huMAP3_03046.1
Evidence: machine learning method evidence used in automatic assertion (ECO:0008004)

Complex: Predicted complex ADH1A-HPN
Complex Portal accession: CPX-12458